A KEGG organism pathway
Organism: Aegilops tauschii (wheat D) (Eukaryotes > Plants > Monocots > Grass family)
The steps and any description are KEGG's general ones. This genome's genes are matched to them by orthology.

[Genes]
* 109741340: probable 26S proteasome non-ATPase regulatory subunit 3 [K03033]
* 109758691: probable 26S proteasome non-ATPase regulatory subunit 3 [K03033]
* 109762934: 26S proteasome non-ATPase regulatory subunit 9 [K06693]
* 109782874: 26S proteasome non-ATPase regulatory subunit 12 homolog A-like [K03035]
* 109740194: 26S proteasome non-ATPase regulatory subunit 11 homolog [K03036]
* 109740537: 26S proteasome non-ATPase regulatory subunit 11 homolog [K03036]
* 109779401: 26S proteasome non-ATPase regulatory subunit 11 homolog [K03036]
* 109758015: 26S proteasome non-ATPase regulatory subunit 6-like [K03037]
* 109773912: 26S proteasome non-ATPase regulatory subunit 6 [K03037]
* 109750038: 26S proteasome non-ATPase regulatory subunit 7 homolog A [K03038]
* 109780802: 26S proteasome non-ATPase regulatory subunit 7 homolog A-like [K03038]
* 109775602: 26S proteasome non-ATPase regulatory subunit 7 homolog A-like [K03038]
* 109784656: 26S proteasome non-ATPase regulatory subunit 13 homolog B-like [K03039]
* 109782084: 26S proteasome non-ATPase regulatory subunit 13 homolog B-like [K03039]
* 109785402: 26S proteasome non-ATPase regulatory subunit 14 homolog [K03030]
* 109748584: 26S proteasome non-ATPase regulatory subunit 14 homolog [K03030]
* 109767627: 26S proteasome non-ATPase regulatory subunit 14 homolog [K03030]
* 109748905: 26S proteasome non-ATPase regulatory subunit 8 homolog A-like [K03031]
* 109766770: 26S proteasome non-ATPase regulatory subunit 8 homolog A-like [K03031]
* 109745300: 26S proteasome non-ATPase regulatory subunit 8 homolog A-like [K03031]
* 109782439: 26S proteasome non-ATPase regulatory subunit 8 homolog A-like [K03031]
* 109756946: protein DELETION OF SUV3 SUPPRESSOR 1(I) [K10881]
* 109752833: 26S proteasome non-ATPase regulatory subunit 4 homolog isoform X1 [K03029]
* 109734128: 26S proteasome non-ATPase regulatory subunit 2 homolog A-like [K03028]
* 109782106: 26S proteasome non-ATPase regulatory subunit 2 homolog A-like [K03028]
* 109748334: 26S proteasome non-ATPase regulatory subunit 1 homolog A-like isoform X1 [K03032]
* 109784279: 26S proteasome non-ATPase regulatory subunit 1 homolog A-like isoform X1 [K03032]
* 109772369: 26S proteasome non-ATPase regulatory subunit 1 homolog A-like isoform X1 [K03032]
* 109733789: 26S proteasome regulatory subunit RPN13 [K06691]
* 109781847: 26S protease regulatory subunit 7A [K03061]
* 109771577: 26S protease regulatory subunit 7A-like [K03061]
* 109740969: 26S protease regulatory subunit 4 homolog [K03062]
* 109768457: 26S protease regulatory subunit 4 homolog [K03062]
* 109766436: 26S protease regulatory subunit 8 homolog A [K03066]
* 109751981: 26S protease regulatory subunit 8 homolog A-like [K03066]
* 109739879: 26S protease regulatory subunit 10B homolog A-like [K03064]
* 109778985: 26S protease regulatory subunit S10B homolog B [K03064]
* 109759646: 26S protease regulatory subunit 10B homolog A-like [K03064]
* 109743212: 26S protease regulatory subunit 6A homolog [K03065]
* 109734895: 26S protease regulatory subunit 6B homolog [K03063]
* 109736836: 26S protease regulatory subunit 6B homolog [K03063]
* 109745419: 26S protease regulatory subunit 6B homolog [K03063]
* 109752132: proteasome activator subunit 4 [K06699]
* 109787018: proteasome subunit alpha type-6-like [K02730; EC 3.4.25.1]
* 109753460: proteasome subunit alpha type-6 [K02730; EC 3.4.25.1]
* 109741035: proteasome subunit alpha type-2 [K02726; EC 3.4.25.1]
* 109764926: proteasome subunit alpha type-2-like [K02726; EC 3.4.25.1]
* 109778888: proteasome subunit alpha type-4-1 [K02728; EC 3.4.25.1]
* 109740818: proteasome subunit alpha type-7-B-like [K02731; EC 3.4.25.1]
* 109749021: proteasome subunit alpha type-7-A [K02731; EC 3.4.25.1]
* 109741020: proteasome subunit alpha type-5-like [K02729; EC 3.4.25.1]
* 109747979: proteasome subunit alpha type-5 [K02729; EC 3.4.25.1]
* 109770497: proteasome subunit alpha type-1 [K02725; EC 3.4.25.1]
* 109767259: proteasome subunit alpha type-3-like [K02727; EC 3.4.25.1]
* 109749157: proteasome subunit alpha type-3 [K02727; EC 3.4.25.1]
* 109786855: proteasome subunit beta type-6-like [K02738; EC 3.4.25.1]
* 109764806: proteasome subunit beta type-6-like [K02738; EC 3.4.25.1]
* 109732036: proteasome subunit beta type-7-B-like [K02739; EC 3.4.25.1]
* 109768358: proteasome subunit beta type-3 [K02735; EC 3.4.25.1]
* 109783108: proteasome subunit beta type-3-like [K02735; EC 3.4.25.1]
* 109734078: proteasome subunit beta type-3-like isoform X1 [K02735; EC 3.4.25.1]
* 109732833: proteasome subunit beta type-2-B-like [K02734; EC 3.4.25.1]
* 109742593: proteasome subunit beta type-2 [K02734; EC 3.4.25.1]
* 109745866: proteasome subunit beta type-5-A-like [K02737; EC 3.4.25.1]
* 109734044: proteasome subunit beta type-1 [K02732; EC 3.4.25.1]
* 109735119: proteasome subunit beta type-4-like [K02736; EC 3.4.25.1]
* 109733166: proteasome subunit beta type-4-like [K02736; EC 3.4.25.1]
* 109770430: probable proteasome inhibitor [K06700]
* 109770432: probable proteasome inhibitor [K06700]
* 109775272: probable proteasome inhibitor [K06700]
* 109741483: cyclin-B1-2-like [K11599]
* 109747104: cyclin-B1-2-like [K11599]

The pathway described above: Proteasome - Aegilops tauschii (wheat D)
KEGG pathway ats03050
Class: Genetic Information Processing > Folding, sorting and degradation
